Sulfur relay system - Neisseria wadsworthii
KEGG pathway nwd04122
Organism: Neisseria wadsworthii (Prokaryotes > Bacteria > Betaproteobacteria > Neisseria)
Projected from a reference pathway through KEGG orthologs, so not all of it need apply to this organism.
Class: Genetic Information Processing > Folding, sorting and degradation

[Interactions and regulation (reference wiring, genes placed by orthology)]
* iscS activates H3L96_08245 [tusA].
* H3L96_08925 [moaD] binds H3L96_00370 [moeB].
* H3L96_08925 [moaD] activates H3L96_08930 [MOCS2B].
* iscS activates H3L96_00370 [moeB].

[Genes]
* iscS (H3L96_07700): IscS subfamily cysteine desulfurase [K04487; EC 2.8.1.7]
* H3L96_08245: sulfurtransferase TusA family protein [K04085; EC 2.8.1.-]
* mnmA (H3L96_08220): tRNA 2-thiouridine(34) synthase MnmA [K00566; EC 2.8.1.13]
* H3L96_08930: molybdenum cofactor biosynthesis protein MoaE [K03635; EC 2.8.1.12]
* moaA (H3L96_05080): GTP 3',8-cyclase MoaA [K03639; EC 4.1.99.22]
* H3L96_08925: MoaD/ThiS family protein [K03636]
* H3L96_00370: HesA/MoeB/ThiF family protein [K21029; EC 2.7.7.80]
* moaC (H3L96_00365): cyclic pyranopterin monophosphate synthase MoaC [K03637; EC 4.6.1.17]
* mog (H3L96_00895): molybdopterin adenylyltransferase [K03831; EC 2.7.7.75]
* thiS (H3L96_05100): sulfur carrier protein ThiS [K03154]
